Thiamine diphosphate biosynthesis in Aplosporella prunicola CBS 121167

Class: Cofactor biosynthesis. Proteins placed by automatic annotation (unreviewed entries).

Sub-pathway: thiamine diphosphate from thiamine
Step 1 of 1: thiamine diphosphokinase (EC 2.7.6.2). Genes: K452DRAFT_287821 (A0A6A6BCI7)
  thiamine + ATP = thiamine diphosphate + AMP + H(+) [RHEA:11576]

Sub-pathway: thiamine phosphate from 4-amino-2-methyl-5-diphosphomethylpyrimidine and 4-methyl-5-(2-phosphoethyl)-thiazole
Step 1 of 1: thiamine phosphate synthase (EC 2.5.1.3); hydroxyethylthiazole kinase (EC 2.7.1.50). Genes: K452DRAFT_267411 (A0A6A6BLL7)
  4-methyl-5-(2-phosphooxyethyl)-thiazole + 4-amino-2-methyl-5-(diphosphooxymethyl)pyrimidine + H(+) = thiamine phosphate + diphosphate [RHEA:22328]
  2-[(2R,5Z)-2-carboxy-4-methylthiazol-5(2H)-ylidene]ethyl phosphate + 4-amino-2-methyl-5-(diphosphooxymethyl)pyrimidine + 2 H(+) = thiamine phosphate + CO2 + diphosphate [RHEA:47844]
  2-(2-carboxy-4-methylthiazol-5-yl)ethyl phosphate + 4-amino-2-methyl-5-(diphosphooxymethyl)pyrimidine + 2 H(+) = thiamine phosphate + CO2 + diphosphate [RHEA:47848]
  5-(2-hydroxyethyl)-4-methylthiazole + ATP = 4-methyl-5-(2-phosphooxyethyl)-thiazole + ADP + H(+) [RHEA:24212]

Not placed at a step:
Member. Genes: K452DRAFT_289671 (A0A6A6B8R7)
  N(6)-(pyridoxal phosphate)-L-lysyl-[4-amino-5-hydroxymethyl-2-methylpyrimidine phosphate synthase] + L-histidyl-[4-amino-5-hydroxymethyl-2-methylpyrimidine phosphate synthase] + 2 Fe(3+) + 4 H2O = L-lysyl-[4-amino-5-hydroxymethyl-2-methylpyrimidine phosphate synthase] + (2S)-2-amino-5-hydroxy-4-oxopentanoyl-[4-amino-5-hydroxymethyl-2-methylpyrimidine phosphate synthase] + 4-amino-2-methyl-5-(phosphooxymethyl)pyrimidine + 3-oxopropanoate + 2 Fe(2+) + 2 H(+) [RHEA:65756]
